Cell wall organisation > lignin > monolignol glycosylation and deglycosylation
Triticum dicoccoides, MapMan bin assignment (PLAZA 5.0)

Identifier: 21.6.3
Parent bin: Cell wall organisation > lignin
Child terms with annotated genes: Cell wall organisation > lignin > monolignol glycosylation and deglycosylation > coniferin beta-glucosidase (7)

Cell wall organisation > lignin > monolignol glycosylation and deglycosylation > coniferin beta-glucosidase (7):
LOC119355875, LOC119355877, LOC119355878, LOC119357443, LOC119365019, TRIDC2BG004690, TRIDC2BG058180
